A KEGG organism pathway
Organism: Streptococcus viridans (Prokaryotes > Bacteria > Bacilli > Streptococcus)
Projected from a reference pathway through KEGG orthologs, so not all of it need apply to this organism.

[Reactions]
* Catechol => 2-Hydroxymuconate semialdehyde. Catechol + Oxygen <=> 2-Hydroxymuconate semialdehyde (R00816, EC 1.13.11.2). Catalysed by catechol 2,3-dioxygenase: catE (NCTC3166_01307).
* 2-Hydroxymuconate <=> gamma-Oxalocrotonate (R03966, EC 5.3.2.6). Catalysed by 4-oxalocrotonate tautomerase: xylH (NCTC3166_01077).
* 3-Sulfocatechol => 2-Hydroxymuconate. 3-Sulfocatechol + Oxygen + H2O <=> 2-Hydroxymuconate + Sulfite (R07795, EC 1.13.11.2). Catalysed by catechol 2,3-dioxygenase: catE.

The pathway described above: Benzoate degradation - Streptococcus viridans
KEGG pathway svf00362
Class: Metabolism > Xenobiotics biodegradation and metabolism
